# Selenocompound metabolism - Candidatus Woesebacteria bacterium GW2011_GWF1_31_35
KEGG pathway wba00450
Organism: Candidatus Woesebacteria bacterium GW2011_GWF1_31_35 (Prokaryotes > Bacteria > Bacteria incertae sedis > Bacteria candidate phyla)
Genes are placed on KEGG's reference pathway by orthology. The organism may not use every step.
Only part of this genome's gene assignments is listed here.
Class: Metabolism > Metabolism of other amino acids

Reactions
* L-Selenomethionine => Selenomethionyl-tRNA(Met). ATP + L-Selenomethionine + tRNA(Met) <=> AMP + Diphosphate + Selenomethionyl-tRNA(Met) (R04773, EC 6.1.1.10). Catalysed by methionyl-tRNA synthetase: UR17_C0001G0252.
